Fdft1
Organism: Mus musculus (translated from human by orthology)
Modification: phosphorylation
Evidence: text mining, prediction, high-throughput screens or automatic expansion of pathway diagrams; not curated as such by hand; the effect may be indirect
Protein name: Squalene synthase

Proteins and sites reported downstream:
1. Akt1: Thr308 [REACH; PMID 21651453]; Ser473 [REACH; PMID 21651453]
2. Kdr: Tyr949 [REACH; PMID 33737879]; Tyr1173 [REACH; PMID 33737879]
3. Nos3: Thr494 [REACH; PMID 29466710]
4. Pln: Ser16 [REACH; PMID 33509397]; Thr17 [REACH; PMID 33509397]
5. Ptk2: Tyr576 [Sparser; PMID 15707572]; Tyr607 [Sparser; PMID 15707572]
6. Pxn: Tyr118 [REACH, Sparser; PMID 33737879]
7. Slc4a3: Ser67 [Sparser; PMID 28677776]
8. Src: Tyr418 [REACH; PMID 32862200]; Tyr424 [REACH; PMID 32862200]